Lelliottia_amnigena_S47_bc47__testmultiplegenomes_RAST_fbamodel_SEED_model (TheMEMOLab/SalmonMicrobialGenomeAtlas_SMGA): Arginine and proline metabolism
Organism: Lelliottia amnigena
28 reactions and 46 genes.
The model file names no subsystems; reactions are grouped by the subsystem or pathway that their identifiers have in BiGG, VMH, KEGG or MetaCyc, so a group may be only a fragment of its pathway.

1. Creatinine iminohydrolase (rxn02090_c0), EC 3.5.4.1, 3.5.4.21
   H2O + H+ + Creatinine <=> NH3 + N-Methylhydantoin  (cytosol_0)
   Genes: Lelliottia_amnigena_S47_bc47__testmultiplegenomes.RAST.CDS.4336

2. L-Arginine iminohydrolase (rxn00395_c0), EC 3.5.3.6
   H2O + L-Arginine => NH3 + Citrulline  (cytosol_0)
   Genes: Lelliottia_amnigena_S47_bc47__testmultiplegenomes.RAST.CDS.3341

3. N-acetyl-L-citrulline amidohydrolase (rxn15972_c0), EC 3.5.1.16
   H2O + N-Acetyl-L-citrulline <=> Acetate + Citrulline  (cytosol_0)
   Genes: Lelliottia_amnigena_S47_bc47__testmultiplegenomes.RAST.CDS.4046 or Lelliottia_amnigena_S47_bc47__testmultiplegenomes.RAST.CDS.4047

4. N2-Acetyl-L-ornithine amidohydrolase (rxn00469_c0), EC 3.5.1.14, 3.5.1.16
   H2O + N-Acetylornithine <=> Acetate + Ornithine  (cytosol_0)
   Genes: Lelliottia_amnigena_S47_bc47__testmultiplegenomes.RAST.CDS.4047 or Lelliottia_amnigena_S47_bc47__testmultiplegenomes.RAST.CDS.4046

5. L ornithine carboxy lyase putrescine forming (rxn00470_c0), EC 4.1.1.17
   Ornithine + H+ => CO2 + Putrescine  (cytosol_0)
   Genes: Lelliottia_amnigena_S47_bc47__testmultiplegenomes.RAST.CDS.2513 or Lelliottia_amnigena_S47_bc47__testmultiplegenomes.RAST.CDS.4802 or Lelliottia_amnigena_S47_bc47__testmultiplegenomes.RAST.CDS.4801 or Lelliottia_amnigena_S47_bc47__testmultiplegenomes.RAST.CDS.2514

6. putrescine:2-oxoglutarate aminotransferase (rxn00856_c0), EC 2.6.1.29, 2.6.1.82
   2-Oxoglutarate + Putrescine <=> L-Glutamate + 4-Aminobutanal  (cytosol_0)
   Genes: Lelliottia_amnigena_S47_bc47__testmultiplegenomes.RAST.CDS.4638 or Lelliottia_amnigena_S47_bc47__testmultiplegenomes.RAST.CDS.4639

7. N2-succinyl-L-ornithine:2-oxoglutarate 5-aminotransferase (rxn02944_c0), EC 2.6.1.13, 2.6.1.81
   2-Oxoglutarate + N2-Succinyl-L-ornithine <=> L-Glutamate + N-Succinyl-L-glutamate 5-semialdehyde  (cytosol_0)
   Genes: Lelliottia_amnigena_S47_bc47__testmultiplegenomes.RAST.CDS.1959

8. ATP:L-glutamate 5-phosphotransferase (rxn00179_c0), EC 2.7.2.11
   ATP + L-Glutamate => ADP + L-Glutamyl 5-phosphate  (cytosol_0)
   Genes: Lelliottia_amnigena_S47_bc47__testmultiplegenomes.RAST.CDS.2948

9. L glutamate 5 semialdehyde NADP plus 5 oxidoreductase phosphorylating (rxn02373_c0), EC 1.2.1.41
   NADPH + H+ + L-Glutamyl 5-phosphate => NADP + Phosphate + L-Glutamate5-semialdehyde  (cytosol_0)
   Genes: Lelliottia_amnigena_S47_bc47__testmultiplegenomes.RAST.CDS.2947

10. L-glutamate 5-semialdehyde dehydratase (spontaneous) (rxn02374_c0)
   L-Glutamate5-semialdehyde => H2O + H+ + 1-Pyrroline-5-carboxylate  (cytosol_0)
   Genes: unknown gene

11. Proline dehydrogenase (rxn09188_c0), EC 1.5.99.8
   FAD + L-Proline <=> FADH2 + 1-Pyrroline-5-carboxylate  (cytosol_0)
   Genes: Lelliottia_amnigena_S47_bc47__testmultiplegenomes.RAST.CDS.2155 or Lelliottia_amnigena_S47_bc47__testmultiplegenomes.RAST.CDS.2156

12. L-Proline:NADP+ 5-oxidoreductase (rxn00931_c0), EC 1.5.1.2
   NADP + L-Proline <=> NADPH + 2 H+ + 1-Pyrroline-5-carboxylate  (cytosol_0)
   Genes: Lelliottia_amnigena_S47_bc47__testmultiplegenomes.RAST.CDS.2900

13. L-Proline:NAD+ 5-oxidoreductase (rxn00929_c0), EC 1.5.1.2
   NAD + L-Proline <=> NADH + 2 H+ + 1-Pyrroline-5-carboxylate  (cytosol_0)
   Genes: Lelliottia_amnigena_S47_bc47__testmultiplegenomes.RAST.CDS.2900

14. L-Glutamate 5-semialdehyde:NAD+ oxidoreductase (rxn00183_c0), EC 1.2.1.88, 1.5.1.12
   H2O + NAD + L-Glutamate5-semialdehyde => NADH + L-Glutamate + 2 H+  (cytosol_0)
   Genes: Lelliottia_amnigena_S47_bc47__testmultiplegenomes.RAST.CDS.2156 or Lelliottia_amnigena_S47_bc47__testmultiplegenomes.RAST.CDS.2155

15. Acetyl-CoA:L-glutamate N-acetyltransferase (rxn00192_c0), EC 2.3.1.1
   Acetyl-CoA + L-Glutamate => CoA + H+ + N-Acetyl-L-glutamate  (cytosol_0)
   Genes: Lelliottia_amnigena_S47_bc47__testmultiplegenomes.RAST.CDS.4954 or (Lelliottia_amnigena_S47_bc47__testmultiplegenomes.RAST.CDS.1259 or Lelliottia_amnigena_S47_bc47__testmultiplegenomes.RAST.CDS.4926 or Lelliottia_amnigena_S47_bc47__testmultiplegenomes.RAST.CDS.440 or Lelliottia_amnigena_S47_bc47__testmultiplegenomes.RAST.CDS.1437 or Lelliottia_amnigena_S47_bc47__testmultiplegenomes.RAST.CDS.4194 or Lelliottia_amnigena_S47_bc47__testmultiplegenomes.RAST.CDS.454 or Lelliottia_amnigena_S47_bc47__testmultiplegenomes.RAST.CDS.1434)

16. ATP:N-acetyl-L-glutamate 5-phosphotransferase (rxn01917_c0), EC 2.7.2.8
   ATP + N-Acetyl-L-glutamate <=> ADP + n-acetylglutamyl-phosphate  (cytosol_0)
   Genes: Lelliottia_amnigena_S47_bc47__testmultiplegenomes.RAST.CDS.4049

17. N acetyl L glutamate 5 semialdehyde NADP plus 5 oxidoreductase phosphrylating (rxn02465_c0), EC 1.2.1.38
   NADPH + H+ + n-acetylglutamyl-phosphate => NADP + Phosphate + 2-Acetamido-5-oxopentanoate  (cytosol_0)
   Genes: Lelliottia_amnigena_S47_bc47__testmultiplegenomes.RAST.CDS.4048

18. N2-Acetyl-L-ornithine:2-oxoglutarate aminotransferase (rxn01637_c0), EC 2.6.1.11
   2-Oxoglutarate + N-Acetylornithine <=> L-Glutamate + 2-Acetamido-5-oxopentanoate  (cytosol_0)
   Genes: Lelliottia_amnigena_S47_bc47__testmultiplegenomes.RAST.CDS.4343 or Lelliottia_amnigena_S47_bc47__testmultiplegenomes.RAST.CDS.4342

19. N-succinyl-L-glutamate amidohydrolase (rxn00291_c0), EC 3.5.1.96
   H2O + N-Succinyl-L-glutamate <=> L-Glutamate + Succinate  (cytosol_0)
   Genes: Lelliottia_amnigena_S47_bc47__testmultiplegenomes.RAST.CDS.1953

20. N-succinyl-L-glutamate 5-semialdehyde:NAD+ oxidoreductase (rxn03422_c0), EC 1.2.1.-, 1.2.1.71
   H2O + NAD + N-Succinyl-L-glutamate 5-semialdehyde => NADH + 2 H+ + N-Succinyl-L-glutamate  (cytosol_0)
   Genes: Lelliottia_amnigena_S47_bc47__testmultiplegenomes.RAST.CDS.1956 or Lelliottia_amnigena_S47_bc47__testmultiplegenomes.RAST.CDS.1955

21. 4-aminobutanal:NAD+ 1-oxidoreductase (rxn01851_c0), EC 1.2.1.-, 1.2.1.19, 1.2.1.3
   H2O + NAD + 4-Aminobutanal => NADH + 2 H+ + GABA  (cytosol_0)
   Genes: Lelliottia_amnigena_S47_bc47__testmultiplegenomes.RAST.CDS.1217

22. Carbamoyl-phosphate:L-ornithine carbamoyltransferase (rxn01019_c0), EC 2.1.3.3
   Ornithine + Carbamoylphosphate => Phosphate + H+ + Citrulline  (cytosol_0)
   Genes: Lelliottia_amnigena_S47_bc47__testmultiplegenomes.RAST.CDS.3343 or Lelliottia_amnigena_S47_bc47__testmultiplegenomes.RAST.CDS.3344 or Lelliottia_amnigena_S47_bc47__testmultiplegenomes.RAST.CDS.3338 or Lelliottia_amnigena_S47_bc47__testmultiplegenomes.RAST.CDS.3339

23. 4-Guanidinobutanamide amidohydrolase (rxn02275_c0), EC 3.5.1.4
   H2O + 4-Guanidinobutanamide => NH3 + 4-Guanidinobutanoate  (cytosol_0)
   Genes: Lelliottia_amnigena_S47_bc47__testmultiplegenomes.RAST.CDS.2568 or Lelliottia_amnigena_S47_bc47__testmultiplegenomes.RAST.CDS.2569 or Lelliottia_amnigena_S47_bc47__testmultiplegenomes.RAST.CDS.2965

24. L arginine carboxy lyase agmatine forming (rxn00405_c0), EC 4.1.1.19
   L-Arginine + H+ => CO2 + Agmatine  (cytosol_0)
   Genes: Lelliottia_amnigena_S47_bc47__testmultiplegenomes.RAST.CDS.4845

25. Agmatine amidinohydrolase (rxn00858_c0), EC 3.5.3.11
   H2O + Agmatine => Urea + Putrescine  (cytosol_0)
   Genes: Lelliottia_amnigena_S47_bc47__testmultiplegenomes.RAST.CDS.4846

26. succinyl-CoA:L-arginine N2-succinyltransferase (rxn00601_c0), EC 2.3.1.109
   L-Arginine + Succinyl-CoA => CoA + H+ + N2-Succinyl-L-arginine  (cytosol_0)
   Genes: Lelliottia_amnigena_S47_bc47__testmultiplegenomes.RAST.CDS.1958 or Lelliottia_amnigena_S47_bc47__testmultiplegenomes.RAST.CDS.1957

27. N2-succinyl-L-arginine iminohydrolase (decarboxylating) (rxn02927_c0), EC 2.6.1.69, 3.5.3.23
   2 H2O + 2 H+ + N2-Succinyl-L-arginine => CO2 + 2 NH3 + N2-Succinyl-L-ornithine  (cytosol_0)
   Genes: Lelliottia_amnigena_S47_bc47__testmultiplegenomes.RAST.CDS.1954

28. Urea-1-carboxylate amidohydrolase (rxn00002_c0), EC 3.5.1.54
   H2O + 3 H+ + Allophanate => 2 CO2 + 2 NH3  (cytosol_0)
   Genes: Lelliottia_amnigena_S47_bc47__testmultiplegenomes.RAST.CDS.2501 and Lelliottia_amnigena_S47_bc47__testmultiplegenomes.RAST.CDS.2502